Cholesterol biosynthesis 1 (Bloch pathway) in Mus musculus
Subsystem of Mouse-GEM, a genome-scale metabolic model of Mus musculus, version 2.1.0. It holds 27 reactions and 19 genes.

reaction | equation | compartment | EC | gene rule | PMID
(R)-Mevalonate:NADP+ oxidoreductase (CoA acylating) | 2 H+ + HMG-CoA + 2 NADPH → (R)-mevalonate + CoA + 2 NADP+ | cytosol | 1.1.1.34 | Hmgcr | 10698924, 11108725, 12454262, 3745272, 3883347
ATP:(R)-mevalonate 5-phosphotransferase | (R)-mevalonate + ATP → (R)-5-phosphomevalonate + ADP + H+ | cytosol | 2.7.1.36 | Mvk | 1377680, 14730012, 11108725, 11111075, 12121718, 17180682, 7904598
ATP:(R)-5-phosphomevalonate phosphotransferase | (R)-5-diphosphomevalonate + ADP ⇌ (R)-5-phosphomevalonate + ATP | cytosol | 2.7.4.2 | Pmvk | 16519518, 14729858, 10191291, 11108725, 12121718, 17180682, 8663599
isopentenyl-diphosphate Delta3-Delta2-isomerase | isopentenyl-pPP → dimethylallyl-PP | cytosol | 5.3.3.2 | Idi1 or Idi2 | 8806705, 11108725, 12121718, 17180682
farnesyl-diphosphate:farnesyl-diphosphate farnesyltransferase | 2 farnesyl-PP → PPi + presqualene-PP | cytosol | 2.5.1.21 | Fdft1 | 10896663, 11108725, 1527001, 17180682, 7864626, 8509416
presqualene-diphosphate diphosphate-lyase (reducing, squalene-forming) | H+ + NADPH + presqualene-PP → NADP+ + PPi + squalene | cytosol | 2.5.1.21 | Fdft1 | 10896663, 10449533, 1527001, 7864626, 8509416
squalene,NADPH-hemoprotein:oxygen oxidoreductase (2,3-epoxidizing) | H+ + NADPH + O2 + squalene → H2O + NADP+ + squalene 2,3-oxide | cytosol | 1.14.14.17 | Sqle | 10666321, 10484604, 11108725, 7946524, 8993542
(S)-2,3-Epoxysqualene mutase (cyclizing, lanosterol-forming) | squalene 2,3-oxide → lanosterol | cytosol | 5.4.99.7 | Lss | 8593458, 5918048, 10484604, 11108725, 7639730, 7946524, 8993542
cytochrome P450 (lanosterol) | H+ + lanosterol + NADPH + O2 → 4,4-dimethyl-14alpha-hydroxymethyl-5alpha-cholesta-8,24-dien-3beta-ol + H2O + NADP+ | cytosol | 1.14.14.154 | Cyp51 | -
cytochrome P450 | 4,4-dimethyl-14alpha-hydroxymethyl-5alpha-cholesta-8,24-dien-3beta-ol + H+ + NADPH + O2 → 4,4-dimethyl-14alpha-formyl-5alpha-cholesta-8,24-dien-3beta-ol + 2 H2O + NADP+ | cytosol | 1.14.14.154 | Cyp51 | -
cytochrome P450 | 4,4-dimethyl-14alpha-formyl-5alpha-cholesta-8,24-dien-3beta-ol + NADPH + O2 → 4,4-dimethyl-5alpha-cholesta-8,14,24-trien-3beta-ol + formate + H2O + NADP+ | cytosol | 1.14.14.154 | Cyp51 | 11111101
4,4-dimethyl-5a-cholesta-8,24-dien-3b-ol:NADP+ D14-oxidoreductase | 4,4-dimethyl-5alpha-cholesta-8,14,24-trien-3beta-ol + H+ + NADPH → 14-demethyllanosterol + NADP+ | cytosol | 1.3.1.70 | Lbr or Tm7sf2 | 16784888, 11969204, 7946524
14-demethyllanosterol,ferrocytochrome-b5:oxygen oxidoreductase (hydroxylating) | 14-demethyllanosterol + H+ + NADPH + O2 → 4alpha-hydroxymethyl-4beta-methyl-5alpha-cholesta-8,24-dien-3beta-ol + H2O + NADP+ | cytosol | 1.14.18.9 | Msmo1 or Faxdc2 | -
4alpha-methylsterol monooxygenase | 4alpha-hydroxymethyl-4beta-methyl-5alpha-cholesta-8,24-dien-3beta-ol + H+ + NADPH + O2 → 4alpha-formyl-4beta-methyl-5alpha-cholesta-8,24-dien-3beta-ol + 2 H2O + NADP+ | cytosol | 1.14.18.9 | Msmo1 or Faxdc2 | -
4alpha-methylsterol monooxygenase | 4alpha-formyl-4beta-methyl-5alpha-cholesta-8,24-dien-3beta-ol + H+ + NADPH + O2 → 4alpha-carboxy-4beta-methyl-5alpha-cholesta-8,24-dien-3beta-ol + H2O + NADP+ | cytosol | 1.14.18.9 | Msmo1 or Faxdc2 | -
NAD(P) dependent steroid dehydrogenase-like | 4alpha-carboxy-4beta-methyl-5alpha-cholesta-8,24-dien-3beta-ol + NADP+ → 3-keto-4-methylzymosterol + CO2 + H+ + NADPH | cytosol | 1.1.1.170 | Nsdhl | 10369263, 11969204, 12837764, 14506130, 7946524
4alpha-methylzymosterol:NADP+ 3-oxidoreductase | 3-keto-4-methylzymosterol + H+ + NADPH ⇌ 4alpha-methylzymosterol + NADP+ | cytosol | 1.1.1.270 | Hsd17b7 | 11969204, 10544267, 12732193, 12829805
4alpha-methylsterol monooxygenase (4alpha-methylzymosterol) | 4alpha-methylzymosterol + H+ + NADPH + O2 → 4alpha-hydroxymethyl-5alpha-cholesta-8,24-dien-3beta-ol + H2O + NADP+ | cytosol | 1.14.18.9 | Msmo1 or Faxdc2 | -
4alpha-methylsterol monooxygenase | 4alpha-hydroxymethyl-5alpha-cholesta-8,24-dien-3beta-ol + H+ + NADPH + O2 → 4alpha-formyl-5alpha-cholesta-8,24-dien-3beta-ol + 2 H2O + NADP+ | cytosol | 1.14.18.9 | Msmo1 or Faxdc2 | -
4alpha-methylsterol monooxygenase | 4alpha-formyl-5alpha-cholesta-8,24-dien-3beta-ol + H+ + NADPH + O2 → 4alpha-carboxy-5alpha-cholesta-8,24-dien-3beta-ol + H2O + NADP+ | cytosol | 1.14.18.9 | Msmo1 or Faxdc2 | -
NAD(P) dependent steroid dehydrogenase-like | 4alpha-carboxy-5alpha-cholesta-8,24-dien-3beta-ol + NADP+ → CO2 + H+ + NADPH + 5alpha-cholesta-8,24-dien-3-one | cytosol | 1.1.1.170 | Nsdhl | 14506130
hydroxysteroid 17-beta dehydrogenase (5alpha-cholesta-8,24-dien-3-one) | H+ + NADPH + 5alpha-cholesta-8,24-dien-3-one → NADP+ + zymosterol | cytosol | 1.1.1.270 | Hsd17b7 | 11969204
delta8,24-Cholestadien-3beta-ol delta7-delta8-isomerase | zymosterol → 5alpha-cholesta-7,24-dien-3beta-ol | cytosol | 5.3.3.5 | Ebp | 10391218, 10391219, 12133002, 2422166, 7946524
sterol-C5-desaturase (5alpha-cholesta-7,24-dien-3beta-ol) | 5alpha-cholesta-7,24-dien-3beta-ol + H+ + NADPH + O2 → 7-dehydrodesmosterol + 2 H2O + NADP+ | cytosol | 1.14.19.20 | Sc5d | 12189593, 12812989, 11969204
7-dehydrocholesterol reductase (7-dehydrodesmosterol) | 7-dehydrodesmosterol + H+ + NADPH → desmosterol + NADP+ | cytosol | 1.3.1.21 | Dhcr7 | 9465114, 15670717, 11111101
cholesterol:NADP+ Delta24-oxidoreductase | desmosterol + H+ + NADPH → cholesterol + NADP+ | cytosol | 1.3.1.72 | Dhcr24 | 11519011, 15670717, 7946524, 9465114
NAD(P) dependent steroid dehydrogenase-like | 4alpha-carboxy-4beta-methyl-5alpha-cholesta-8,24-dien-3beta-ol + NAD+ → 3-keto-4-methylzymosterol + CO2 + H+ + NADH | cytosol | 1.1.1.170 | Nsdhl | 14506130, 10369263, 11969204, 12837764, 7946524

Genes: Hmgcr, Mvk, Pmvk, Idi1, Idi2, Fdft1, Sqle, Lss, Cyp51, Lbr, Tm7sf2, Msmo1, Faxdc2, Nsdhl, Hsd17b7, Ebp, Sc5d, Dhcr7, Dhcr24